Organism: Candidatus Nitrosotenuis cloacae. Proteins placed by automatic annotation (unreviewed entries).

Sub-pathway: L-seryl-tRNA(Sec) from L-serine and tRNA(Sec)
Step 1 of 1: serine--tRNA ligase (EC 6.1.1.11). Genes: serS (SU86_008275, A0A3G1B3L2)
  tRNA(Ser) + L-serine + ATP = L-seryl-tRNA(Ser) + AMP + diphosphate + H(+) [RHEA:12292]
  tRNA(Sec) + L-serine + ATP = L-seryl-tRNA(Sec) + AMP + diphosphate + H(+) [RHEA:42580]

Pathway: selenocysteinyl-tRNA(Sec) biosynthesis (aminoacyl-trna biosynthesis) in Candidatus Nitrosotenuis cloacae.
